One subsystem of EMBL GEMs Desulfovibrio aminophilus DSM 12254, a genome-scale metabolic model of Desulfovibrio aminophilus DSM 12254: 6 reactions and 2 genes.
The model file names no subsystems; reactions are grouped by the subsystem or pathway that their identifiers have in BiGG, VMH, KEGG or MetaCyc, so a group may be only a fragment of its pathway.

reaction | equation | compartment | EC | gene rule | PMID
4-hydroxybenzoate--coenzyme A ligase | 4-Hydroxybenzoate + ATP + CoA => AMP + Diphosphate + 4 hydroxybenoyl CoA | cytosol | 6.2.1.27 | WP_027176264.1 | -
Succinyl:4-hydroxybenzoate CoA transferase | 4-Hydroxybenzoate + Succinyl-CoA <=> Succinate + 4 hydroxybenoyl CoA | cytosol | - | - | -
Benzoylsuccinyl-CoA thiolase | CoA + 4 H+ + O-Succinylbenzoyl-CoA <=> Succinyl-CoA + Benzoyl-CoA | cytosol | - | - | -
Benzyl alcohol dehydrogenase | NAD+ + Benzyl alcohol <=> H+ + NADH + Benzaldehyde | cytosol | 1.1.1.90 | WP_051203112.1 | -
Benzaldehyde dehydrogenase | H2O + NAD+ + Benzaldehyde => 2 H+ + NADH + Benzoate | cytosol | 1.2.1.29 | - | -
Benzoate CoA ligase | ATP + CoA + 4 H+ + Benzoate => AMP + Diphosphate + Benzoyl-CoA | cytosol | 6.2.1.25 | WP_027176264.1 | -

Genes: WP_027176264.1, WP_051203112.1

Subsystem: Aromatic Compound degradation